Pathway: Glycine, serine and threonine metabolism - Piscirickettsia salmonis
KEGG pathway psal00260
Organism: Piscirickettsia salmonis (Prokaryotes > Bacteria > other Gammaproteobacteria > Piscirickettsia)
Projected from a reference pathway through KEGG orthologs, so not all of it need apply to this organism.
Class: Metabolism > Amino acid metabolism

## Threonine biosynthesis, aspartate => homoserine => threonine (module M00018, complete in this genome)
1) L-Aspartate => 4-Phospho-L-aspartate. ATP + L-Aspartate <=> ADP + 4-Phospho-L-aspartate (R00480, EC 2.7.2.4). Catalysed by aspartate kinase: PSLF89_714; bifunctional aspartokinase / homoserine dehydrogenase 1: PSLF89_1689.
2) 4-Phospho-L-aspartate => L-Aspartate 4-semialdehyde. L-Aspartate 4-semialdehyde + Orthophosphate + NADP+ <=> 4-Phospho-L-aspartate + NADPH + H+ (R02291, EC 1.2.1.11). Catalysed by aspartate-semialdehyde dehydrogenase: PSLF89_2091.
3) L-Aspartate 4-semialdehyde <=> L-Homoserine. L-Homoserine + NAD+ <=> L-Aspartate 4-semialdehyde + NADH + H+ (R01773, EC 1.1.1.3). Catalysed by bifunctional aspartokinase / homoserine dehydrogenase 1: PSLF89_1689. Alternatively: L-Homoserine + NADP+ <=> L-Aspartate 4-semialdehyde + NADPH + H+ (R01775, EC 1.1.1.3). Catalysed by bifunctional aspartokinase / homoserine dehydrogenase 1: PSLF89_1689.
4) L-Homoserine => O-Phospho-L-homoserine. ATP + L-Homoserine <=> ADP + O-Phospho-L-homoserine (R01771, EC 2.7.1.39). Catalysed by homoserine kinase: PSLF89_1690.
5) O-Phospho-L-homoserine => L-Threonine. O-Phospho-L-homoserine + H2O <=> L-Threonine + Orthophosphate (R01466, EC 4.2.3.1). Catalysed by threonine synthase: PSLF89_1691.

## Serine biosynthesis, glycerate-3P => serine (module M00020, complete in this genome)
1) 3-Phospho-D-glycerate <=> 3-Phosphonooxypyruvate. 3-Phospho-D-glycerate + NAD+ <=> 3-Phosphonooxypyruvate + NADH + H+ (R01513, EC 1.1.1.95). Catalysed by D-3-phosphoglycerate dehydrogenase / 2-oxoglutarate reductase: PSLF89_2523.
2) 3-Phosphonooxypyruvate <=> O-Phospho-L-serine. O-Phospho-L-serine + 2-Oxoglutarate <=> 3-Phosphonooxypyruvate + L-Glutamate (R04173, EC 2.6.1.52). Catalysed by phosphoserine aminotransferase: PSLF89_2893.
3) O-Phospho-L-serine => L-Serine. O-Phospho-L-serine + H2O <=> L-Serine + Orthophosphate (R00582, EC 3.1.3.3). Catalysed by phosphoserine phosphatase: PSLF89_2522.

## Glycine cleavage system (module M00621, complete in this genome)
1) Glycine + Lipoylprotein <=> [Protein]-S8-aminomethyldihydrolipoyllysine + CO2 (R03425, EC 1.4.4.2). Catalysed by glycine cleavage system P protein (glycine dehydrogenase) subunit 1: PSLF89_3026; glycine cleavage system P protein (glycine dehydrogenase) subunit 2: PSLF89_3025.
2) [Protein]-S8-aminomethyldihydrolipoyllysine + Tetrahydrofolate <=> Dihydrolipoylprotein + 5,10-Methylenetetrahydrofolate + Ammonia (R04125, EC 2.1.2.10). Catalysed by glycine cleavage system T protein (aminomethyltransferase): gcvT (PSLF89_3028).
3) Dihydrolipoylprotein => Lipoylprotein. Dihydrolipoylprotein + NAD+ <=> Lipoylprotein + NADH + H+ (R03815, EC 1.8.1.4). Catalysed by dihydrolipoyl dehydrogenase: PSLF89_2098, PSLF89_3188.
4) From the substrate of step 2: Glycine + Tetrahydrofolate => Ammonia + 5,10-Methylenetetrahydrofolate. Glycine + Tetrahydrofolate + NAD+ <=> 5,10-Methylenetetrahydrofolate + Ammonia + CO2 + NADH + H+ (R01221, EC 1.4.1.27). Catalysed by glycine cleavage system P protein (glycine dehydrogenase) subunit 1: PSLF89_3026; glycine cleavage system P protein (glycine dehydrogenase) subunit 2: PSLF89_3025; dihydrolipoyl dehydrogenase: PSLF89_2098, PSLF89_3188; glycine cleavage system T protein (aminomethyltransferase): gcvT; glycine cleavage system H protein: PSLF89_3027.

## Further reactions
Glycine <=> L-Serine. 5,10-Methylenetetrahydrofolate + Glycine + H2O <=> Tetrahydrofolate + L-Serine (R00945, EC 2.1.2.1). Catalysed by glycine hydroxymethyltransferase: glyA (PSLF89_2875).
L-Serine => Pyruvate. L-Serine <=> Pyruvate + Ammonia (R00220, EC 4.3.1.17, 4.3.1.19). Catalysed by L-serine dehydratase: PSLF89_1149; threonine dehydratase: PSLF89_2175.
L-Threonine <=> Glycine. L-Threonine <=> Glycine + Acetaldehyde (R00751, EC 4.1.2.48). Catalysed by threonine aldolase: PSLF89_40.
Glycine <=> L-2-Amino-3-oxobutanoic acid. Acetyl-CoA + Glycine <=> CoA + L-2-Amino-3-oxobutanoic acid (R00371, EC 2.3.1.29). Catalysed by glycine C-acetyltransferase: PSLF89_489.
Glycine => 5-Aminolevulinate. Succinyl-CoA + Glycine <=> 5-Aminolevulinate + CoA + CO2 (R00830, EC 2.3.1.37). Catalysed by 5-aminolevulinate synthase: PSLF89_1177.
Glycine <=> L-Allothreonine. L-Allothreonine <=> Glycine + Acetaldehyde (R06171, EC 4.1.2.48). Catalysed by threonine aldolase: PSLF89_40.
L-Allothreonine => L-2-Amino-3-oxobutanoic acid. L-Allothreonine + NADP+ <=> L-2-Amino-3-oxobutanoic acid + NADPH + H+ (R10851, EC 1.1.1.381). Catalysed by 3-hydroxy acid dehydrogenase / malonic semialdehyde reductase: PSLF89_2518.
L-Threonine => 2-Oxobutanoate. L-Threonine <=> 2-Oxobutanoate + Ammonia (R00996, EC 4.3.1.19). Catalysed by threonine dehydratase: PSLF89_2175.
L-Threonine => L-2-Amino-3-oxobutanoic acid. L-Threonine + NAD+ <=> L-2-Amino-3-oxobutanoic acid + NADH + H+ (R01465, EC 1.1.1.103). Catalysed by threonine 3-dehydrogenase: tdh (PSLF89_490).
L-Serine => Phosphatidylserine. CDP-diacylglycerol + L-Serine <=> CMP + Phosphatidylserine (R01800, EC 2.7.8.8). Catalysed by CDP-diacylglycerol---serine O-phosphatidyltransferase: PSLF89_755.
L-Serine => L-Tryptophan. L-Serine + Indoleglycerol phosphate <=> L-Tryptophan + D-Glyceraldehyde 3-phosphate + H2O (R02722, EC 4.2.1.20). Catalysed by tryptophan synthase alpha chain: PSLF89_108; tryptophan synthase beta chain: PSLF89_107.
D-Glycerate <=> Hydroxypyruvate. D-Glycerate + NAD+ <=> Hydroxypyruvate + NADH + H+ (R01388, EC 1.1.1.29). Catalysed by glycerate dehydrogenase: PSLF89_187.
2-Phospho-D-glycerate <=> 3-Phospho-D-glycerate (R01518, EC 5.4.2.12). Catalysed by 2,3-bisphosphoglycerate-independent phosphoglycerate mutase: PSLF89_45.

## Modules complete in this genome
Serine biosynthesis, glycerate-3P => serine (M00020)
Threonine biosynthesis, aspartate => homoserine => threonine (M00018)
Glycine cleavage system (M00621)
